3-deoxy-D-manno-octulosonate biosynthesis in Simonsiella muelleri ATCC 29453

Class: Carbohydrate biosynthesis. Proteins placed by automatic annotation (unreviewed entries).

Sub-pathway: 3-deoxy-D-manno-octulosonate from D-ribulose 5-phosphate
Step 2 of 3: 3-deoxy-8-phosphooctulonate synthase (EC 2.5.1.55). Genes: HMPREF9021_01393 (V9HC16)
  D-arabinose 5-phosphate + phosphoenolpyruvate + H2O = 3-deoxy-alpha-D-manno-2-octulosonate-8-phosphate + phosphate [RHEA:14053]
